Glycolysis in Pedobacter changchengzhani

Class: Carbohydrate degradation. Proteins placed by automatic annotation (unreviewed entries).

Sub-pathway: D-glyceraldehyde 3-phosphate and glycerone phosphate from D-glucose
Step 2 of 4: glucose-6-phosphate isomerase (EC 5.3.1.9). Genes: pgi (EZJ43_02570, A0A4V3A0K7)
  alpha-D-glucose 6-phosphate = beta-D-fructose 6-phosphate [RHEA:11816]
Step 3 of 4: 6-phosphofructokinase (EC 2.7.1.11). Genes: pfkA (EZJ43_05240, A0A4R5MLW4), pfkA (EZJ43_04555, A0A4V3A0F7)
  beta-D-fructose 6-phosphate + ATP = beta-D-fructose 1,6-bisphosphate + ADP + H(+) [RHEA:16109]
Step 4 of 4: fructose-bisphosphate aldolase (EC 4.1.2.13). Genes: EZJ43_13145 (A0A4R5MIY6), fbaA (EZJ43_11170, A0A4R5MK25)
  beta-D-fructose 1,6-bisphosphate = D-glyceraldehyde 3-phosphate + dihydroxyacetone phosphate [RHEA:14729]

Sub-pathway: D-glyceraldehyde 3-phosphate from glycerone phosphate
Step 1 of 1: triose-phosphate isomerase (EC 5.3.1.1). Genes: tpiA (EZJ43_06445, A0A4R5MNL6)
  D-glyceraldehyde 3-phosphate = dihydroxyacetone phosphate [RHEA:18585]

Sub-pathway: pyruvate from D-glyceraldehyde 3-phosphate
Step 2 of 5: phosphoglycerate kinase (EC 2.7.2.3). Genes: pgk (EZJ43_14695, A0A4R5MJA4)
  (2R)-3-phosphoglycerate + ATP = (2R)-3-phospho-glyceroyl phosphate + ADP [RHEA:14801]
Step 3 of 5: phosphoglycerate mutase (2,3-diphosphoglycerate-dependent) (EC 5.4.2.11); phosphoglycerate mutase (2,3-diphosphoglycerate-independent) (EC 5.4.2.12). Genes: gpmI (EZJ43_08715, A0A4R5MMB0)
  (2R)-2-phosphoglycerate = (2R)-3-phosphoglycerate [RHEA:15901]
Step 4 of 5: phosphopyruvate hydratase (EC 4.2.1.11). Genes: eno (EZJ43_15140, A0A4R5MJ20)
  (2R)-2-phosphoglycerate = phosphoenolpyruvate + H2O [RHEA:10164]
Step 5 of 5: pyruvate kinase (EC 2.7.1.40). Genes: pyk (EZJ43_02995, A0A4V3A0E2)
  pyruvate + ATP = phosphoenolpyruvate + ADP + H(+) [RHEA:18157]
